EMBL GEMs Haliscomenobacter hydrossis DSM 1100: NAD Metabolism
Organism: Haliscomenobacter hydrossis DSM 1100
6 reactions and 6 genes.
The model file names no subsystems; reactions are grouped by the subsystem or pathway that their identifiers have in BiGG, VMH, KEGG or MetaCyc, so a group may be only a fragment of its pathway.

1. Nicotinate-mononucleotide adenylyltransferase (NADS2), EC 6.3.5.1
   ATP + Deamino-NAD+ + L-Glutamine + H2O → AMP + L-Glutamate + H+ + NAD+ + Diphosphate  (cytosol)
   Genes: WP_013765989.1

2. Nicotinamide ribonucleotide phosphohydrolase (NMNHYD), EC 3.1.3.5
   H2O + NMN → Phosphate + N Ribosylnicotinamide C11H15N2O5  (cytosol)
   Genes: WP_013764960.1 or WP_013767427.1 or WP_013768151.1 or WP_071889632.1

3. Purine nucleoside phosphorylase (PNP), EC 2.4.2.1
   Phosphate + N Ribosylnicotinamide C11H15N2O5 ⇌ H+ + Nicotinamide + Alpha-D-Ribose 1-phosphate  (cytosol)
   Genes: WP_013764918.1

4. Nucleotide phosphatase (NP1), EC 2.4.2.1
   H+ + Nicotinate + Alpha-D-Ribose 1-phosphate → Phosphate + Nicotinate D-ribonucleoside  (cytosol)
   Genes: WP_013764918.1

5. Nicotinate D-ribonucleotide synthase (ATP) (NICRNS), EC 2.7.1.173
   ATP + Nicotinate D-ribonucleoside → ADP + H+ + Nicotinate D-ribonucleotide  (cytosol)
   Genes: WP_013764960.1 or WP_013768151.1

6. 5'-nucleotidase (NT5C), EC 3.1.3.5
   H2O + Nicotinate D-ribonucleotide → Phosphate + Nicotinate D-ribonucleoside  (cytosol)
   Genes: WP_013767427.1 or WP_071889632.1